Organism: Legionella hackeliae. Proteins placed by automatic annotation (unreviewed entries).

Member: 4-hydroxybenzoate polyprenyltransferase (EC 2.5.1.39). Genes: ubiA (LHA_1869, A0A0A8UTP0)
  all-trans-octaprenyl diphosphate + 4-hydroxybenzoate = 4-hydroxy-3-(all-trans-octaprenyl)benzoate + diphosphate [RHEA:27782]
Member: 2-methoxy-6-polyprenyl-1,4-benzoquinol methylase (EC 2.1.1.201); demethylmenaquinone methyltransferase (EC 2.1.1.163). Genes: ubiE (LHA_0106, A0A0A8UK42)
  a 2-methoxy-6-(all-trans-polyprenyl)benzene-1,4-diol + S-adenosyl-L-methionine = a 5-methoxy-2-methyl-3-(all-trans-polyprenyl)benzene-1,4-diol + S-adenosyl-L-homocysteine + H(+) [RHEA:28286]
  a 2-demethylmenaquinol + S-adenosyl-L-methionine = a menaquinol + S-adenosyl-L-homocysteine + H(+) [RHEA:42640]
Member: 4-hydroxy-3-polyprenylbenzoate decarboxylase (EC 4.1.1.98). Genes: ubiD (LHA_3203, A0A0A8UXE9)
  a 4-hydroxy-3-(all-trans-polyprenyl)benzoate + H(+) = a 2-(all-trans-polyprenyl)phenol + CO2 [RHEA:41680]
Member: 3-demethylubiquinol 3-O-methyltransferase (EC 2.1.1.64); 2-polyprenyl-6-hydroxyphenol methylase (EC 2.1.1.222). Genes: ubiG (LHA_1454, A0A0A8UTS1)
  a 3-demethylubiquinol + S-adenosyl-L-methionine = a ubiquinol + S-adenosyl-L-homocysteine + H(+) [RHEA:44380]
  a 3-(all-trans-polyprenyl)benzene-1,2-diol + S-adenosyl-L-methionine = a 2-methoxy-6-(all-trans-polyprenyl)phenol + S-adenosyl-L-homocysteine + H(+) [RHEA:31411]
Member: 3-demethoxyubiquinol 3-hydroxylase (EC 1.14.99.60). Genes: coq (LHA_0038, A0A0A8UKE7)
  a 5-methoxy-2-methyl-3-(all-trans-polyprenyl)benzene-1,4-diol + AH2 + O2 = a 3-demethylubiquinol + A + H2O [RHEA:50908]
Other members. Genes: ubiH (LHA_0062, A0A0A8UKF9), ubiB (LHA_0104, A0A0A8UKI5), LHA_0063 (A0A0A8UR05), ubiJ (LHA_0105, A0A0A8UR38), ubiK (LHA_2408, A0A0A8UWE5)

Pathway: ubiquinone biosynthesis (cofactor biosynthesis) in Legionella hackeliae.
